# Homologous recombination - Methylobacterium tardum
KEGG pathway mtad03440
Organism: Methylobacterium tardum (Prokaryotes > Bacteria > Alphaproteobacteria > Methylobacterium)
Projected from a reference pathway through KEGG orthologs, so not all of it need apply to this organism.
Class: Genetic Information Processing > Replication and repair

[Genes]
recJ (M6G65_16520): single-stranded-DNA-specific exonuclease RecJ [K07462; EC 3.1.-.-]
ssb (M6G65_28925): single-stranded DNA-binding protein [K03111]
recO (M6G65_10905): DNA repair protein RecO [K03584]
recR (M6G65_32530): recombination mediator RecR [K06187]
recA (M6G65_12125): recombinase RecA [K03553]
polA (M6G65_20975): DNA polymerase I [K02335; EC 2.7.7.7]
ruvA (M6G65_00590): Holliday junction branch migration protein RuvA [K03550]
ruvB (M6G65_02980): Holliday junction branch migration DNA helicase RuvB [K03551; EC 5.6.2.4]
ruvB (M6G65_24225): Holliday junction branch migration DNA helicase RuvB [K03551; EC 5.6.2.4]
ruvC (M6G65_03655): crossover junction endodeoxyribonuclease RuvC [K01159; EC 3.1.21.10]
recG (M6G65_09655): ATP-dependent DNA helicase RecG [K03655; EC 5.6.2.4]
dnaE (M6G65_10935): DNA polymerase III subunit alpha [K02337; EC 2.7.7.7]
dnaN (M6G65_12180): DNA polymerase III subunit beta [K02338; EC 2.7.7.7]
M6G65_32545: DNA polymerase III subunit gamma/tau [K02343; EC 2.7.7.7]
holA (M6G65_25445): DNA polymerase III subunit delta [K02340; EC 2.7.7.7]
M6G65_08575: DNA polymerase III subunit delta' [K02341; EC 2.7.7.7]
M6G65_00045: 3'-5' exonuclease [K02342; EC 2.7.7.7]
M6G65_06365: 3'-5' exonuclease [K02342; EC 2.7.7.7]
dnaQ (M6G65_25270): DNA polymerase III subunit epsilon [K02342; EC 2.7.7.7]
M6G65_32715: DNA polymerase III subunit chi [K02339; EC 2.7.7.7]
M6G65_12315: primosomal protein N' [K04066; EC 5.6.2.4]
